Organism: Cenchrus purpureus
Source: MapMan bin assignment (PLAZA 5.0)

Subunit alpha (3):
GWHGAORA020454, GWHGAORA020485, GWHGAORA050125

Subunit beta (6):
GWHGAORA005911, GWHGAORA010864, GWHGAORA010648, GWHGAORA005913, GWHGAORA018554, GWHGAORA029731

MapMan bin: Amino acid metabolism > degradation > branched-chain amino acid > acyl-CoA dehydrogenase oxidation > ETF electron transfer flavoprotein heterodimer
Identifier: 4.2.7.8.1
Parent bin: Amino acid metabolism > degradation > branched-chain amino acid > acyl-CoA dehydrogenase oxidation
Child terms with annotated genes: Amino acid metabolism > degradation > branched-chain amino acid > acyl-CoA dehydrogenase oxidation > ETF electron transfer flavoprotein heterodimer > subunit alpha (3); Amino acid metabolism > degradation > branched-chain amino acid > acyl-CoA dehydrogenase oxidation > ETF electron transfer flavoprotein heterodimer > subunit beta (6)
